Carbohydrate-active enzymes of one genome, by CAZy family (locus or protein name [GenBank protein]).
Glycoside Hydrolases (GH) in 21 proteins; GlycosylTransferases (GT) in 19 proteins; Carbohydrate Esterases (CE) in 4 proteins; Carbohydrate-Binding Modules (CBM) in 4 proteins

GH1
  OA238_c14760 (BglA) [AGI71621.1]
GH3
  OA238_c22900 (NagZ) [AGI72364.1]
GH23
  OA238_c01640 [AGI70433.1]
  OA238_c09360 [AGI71137.1]
  OA238_c09400 [AGI71140.1]
  OA238_c21750 [AGI72259.1]
  OA238_c22550 [AGI72330.1]
  OA238_c31780 (fragment) [AGI73174.1]
GH25
  OA238_c30920 (fragment) [AGI73094.1]
GH36
  OA238_c35990 (RafA) [AGI73564.1]
GH42
  OA238_c36030 (BgaB) [AGI73568.1]
GH77
  OA238_c34190 (MalQ) [AGI73395.1]
GH102
  OA238_c44120 [AGI74296.1]
GH103
  OA238_c01860 [AGI70455.1]
  OA238_c09710 [AGI71169.1]
GH108
  OA238_c11980 [AGI71375.1]
GH188
  OA238_c15240 [AGI71663.1]
GHnc
  OA238_c41010 [AGI74023.1]
  OA238_c37020 [AGI73654.1]
GT2
  OA238_c32710 [AGI73255.1]
  OA238_c45920 [AGI74451.1]
  OA238_c24100 [AGI72468.1]
GT4
  OA238_c08670 (fragment) [AGI71078.1]
GT5
  OA238_c34170 (GlgA) [AGI73393.1]
GT14
  OA238_c35410 [AGI73510.1]
  OA238_c47970 [AGI74628.1]
GT19
  OA238_c21570 (LpxB) [AGI72241.1]
GT25
  OA238_c08690 (fragment) [AGI71079.1]
GT28
  OA238_c25800 (MurG) [AGI72627.1]
GT30
  OA238_c08720 [AGI71082.1]
  OA238_c41440 [AGI74064.1]
GT35
  OA238_c34140 (GlgP) [AGI73390.1]
GT51
  OA238_c46890 (MtgA) [AGI74532.1]
  OA238_c01540 [AGI70423.1]
  OA238_c11490 (MrcA) [AGI71330.1]
GT119
  OA238_c08500 (MrdB) [AGI71063.1]
  OA238_c25810 (FtsW) [AGI72628.1]
GTnc
  OA238_c45430 (fragment) [AGI74407.1]
CE4
  OA238_c05510 [AGI70783.1]
  OA238_c11330 (fragment) [AGI71316.1]
CE9
  OA238_c26590 (NagA) [AGI72699.1]
CE11
  OA238_c25730 (LpxC) [AGI72620.1]
CBM48+GH13
  OA238_c34180 (GlgX) [AGI73394.1]
  OA238_c34150 (GlgB) [AGI73391.1]
CBM50
  OA238_c20710 [AGI72167.1]
  OA238_c28360 [AGI72858.1]

The entry described above is Octadecabacter arcticus 238.